Organism: Prevotella intermedia ATCC 25611 = DSM 20706
Category: Metabolite Pathway / Metabolic
Propagated by homology from SMP0000783

## Reactions among these elements
1. Chorismate => isochorismate; catalysed by Isochorismate synthase

## Proteins
Uracil permease; Protein tonB; Transporter; Isochorismate synthase; 3-oxoacyl-[acyl-carrier-protein] reductase; ABC transporter; 7-cyano-7-deazaguanine synthase; AMP-binding protein

## Genes in the diagram
BWX39_07415, BWX39_10185, BWX39_09575, BWX39_03475, BWX39_03470, BWX39_00985, BWX39_01135, BWX39_07820, BWX39_11055, BWX39_04550, BWX39_10145, BWX39_07075, BWX39_07015

## Compounds and other labels in the diagram
(2,3-Dihydroxybenzoyl)adenylic acid; (2S,3S)-2,3-dihydroxy-2,3-dihydrobenzoate; 2,3-Dihydroxybenzoic acid; 2,3-Dihydroxybenzoylserine; ABC Transporter; Adenosine diphosphate; Adenosine monophosphate; Adenosine triphosphate; Chorismate; enterobactin; Ferric enterobactin; Hydrogen Ion; isochorismate; L-Serine; NAD; NADH; Protein; Pyrophosphate; Pyruvic acid; Sodium; Water

## Description
2,3-Dihydroxybenzoate is created from chorismate through isochorismate and 2,3-dihydroxy-2,3-dihydrobenzoate. The biosynthesis of 2,3-dihydroxybenzoate starts from chorismate being converted into isochorismate through isochorismate synthase entC. The N-terminal isochorismate lyase domain of EntB adds hydrogen to the pyruvate group of isochorismate to create 2,3-dihydro-2,3-dihydroxybenzoate. this latter compound to 2,3-dihydroxybenzoate is then converted by the catalyzation of EntA dehydrogenase. This compound then interacts with L-serine and ATP through the enterobactin synthase protein complex resulting in the production of enterobactin. Enterobactin is exported into the periplasmic space through the enterobactin exporter entS. Enterobactin is then exported into the environment through the outer membrane protein TolC. In the environment, enterobactin reacts with iron to produce ferric enterobactin. It is then imported into the periplasmic space through a ferric enterobactin outer membrane transport complex. Ferric enterobactin continues it's journey and enters the cytoplasm via a ferric enterobactin ABC transporter. Once inside the cytoplasm, ferric enterobactin spontaneously releases the iron ion from the enterobactin. Alternatively, it can react with water through an enterochelin esterase resulting in the release of 2,3-dihydroxybenzoylserine, Fe3+, and hydrogen ions.

Pathway: Biosynthesis of Siderophore Group Nonribosomal Peptides (SMP0378146, PW384898)